A KEGG organism pathway
Organism: Saimiri boliviensis boliviensis (Bolivian squirrel monkey) (Eukaryotes > Animals > Mammals > Primates)
The steps and any description are KEGG's general ones. This genome's genes are matched to them by orthology.

## Reaction sequence 1
(1) Propanoyl-CoA => (S)-Methylmalonyl-CoA. ATP + Propanoyl-CoA + HCO3- <=> ADP + Orthophosphate + (S)-Methylmalonyl-CoA (R01859, EC 6.4.1.3). Catalysed by propionyl-CoA carboxylase alpha subunit: PCCA (101031885); propionyl-CoA carboxylase beta subunit: PCCB (101045593), 104651197.
(2) (S)-Methylmalonyl-CoA <=> (R)-Methylmalonyl-CoA. (R)-Methylmalonyl-CoA <=> (S)-Methylmalonyl-CoA (R02765, EC 5.1.99.1). Catalysed by methylmalonyl-CoA/ethylmalonyl-CoA epimerase: MCEE (101041483).
(3) (R)-Methylmalonyl-CoA <=> Succinyl-CoA (R00833, EC 5.4.99.2). Catalysed by methylmalonyl-CoA mutase: MUT (101027924).

## Reaction sequence 2 (genes listed for only part of it)
(1) Propanoyl-CoA <=> Propenoyl-CoA. Electron-transferring flavoprotein + Propanoyl-CoA <=> Reduced electron-transferring flavoprotein + Propenoyl-CoA (R04432, EC 1.3.8.1). Catalysed by butyryl-CoA dehydrogenase: ACADS (101049174). Alternatively: Propanoyl-CoA + Oxygen <=> Propenoyl-CoA + Hydrogen peroxide (R12356, EC 1.3.3.6). Catalysed by acyl-CoA oxidase: ACOX3 (101029701), ACOX1 (101036109).
(2) Propenoyl-CoA <=> 3-Hydroxypropionyl-CoA. 3-Hydroxypropionyl-CoA <=> Propenoyl-CoA + H2O (R03045, EC 4.2.1.17). Catalysed by enoyl-CoA hydratase: ECHS1 (101047632); enoyl-CoA hydratase / 3-hydroxyacyl-CoA dehydrogenase / 3,2-trans-enoyl-CoA isomerase: EHHADH (101049266); enoyl-CoA hydratase / long-chain 3-hydroxyacyl-CoA dehydrogenase: HADHA (101047074).
(3) 3-Hydroxypropionyl-CoA => 3-Hydroxypropanoate. 3-Hydroxypropanoate + CoA <=> 3-Hydroxypropionyl-CoA + H2O (R03158, EC 3.1.2.4). Catalysed by 3-hydroxyisobutyryl-CoA hydrolase: HIBCH (101033866).
(4) 3-Hydroxypropanoate <=> 3-Oxopropanoate. Reaction R01608. No gene is listed for this step.
(5) 3-Oxopropanoate => Acetyl-CoA. 3-Oxopropanoate + CoA + NAD+ <=> Acetyl-CoA + CO2 + NADH + H+ (R00705, EC 1.2.1.18, 1.2.1.27). Catalysed by malonate-semialdehyde dehydrogenase (acetylating) / methylmalonate-semialdehyde dehydrogenase: ALDH6A1 (101054353). Alternatively: 3-Oxopropanoate + CoA + NADP+ <=> Acetyl-CoA + CO2 + NADPH + H+ (R00706, EC 1.2.1.18). Catalysed by malonate-semialdehyde dehydrogenase (acetylating) / methylmalonate-semialdehyde dehydrogenase: ALDH6A1.

## Further reactions
* Propanoyl-CoA <=> Propionyladenylate. Propionyladenylate + CoA <=> AMP + Propanoyl-CoA (R00926, EC 6.2.1.1, 6.2.1.17). Catalysed by acetyl-CoA synthetase: ACSS2 (101045894), ACSS1 (101049041); propionyl-CoA synthetase: ACSS3 (101037804).
* Propionyladenylate <=> Propanoate. ATP + Propanoate <=> Diphosphate + Propionyladenylate (R01354, EC 6.2.1.1, 6.2.1.17). Catalysed by acetyl-CoA synthetase: ACSS2, ACSS1; propionyl-CoA synthetase: ACSS3.
* Thiamin diphosphate + 2-Oxobutanoate => 2-(alpha-Hydroxypropyl)thiamine diphosphate. 2-Oxobutanoate + Thiamin diphosphate <=> 2-(alpha-Hydroxypropyl)thiamine diphosphate + CO2 (R10996, EC 1.2.4.4). Catalysed by 2-oxoisovalerate dehydrogenase E1 component subunit alpha: BCKDHA (101049760); 2-oxoisovalerate dehydrogenase E1 component subunit beta: BCKDHB (101033639).
* 2-(alpha-Hydroxypropyl)thiamine diphosphate + Enzyme N6-(lipoyl)lysine <=> Enzyme N6-(S-propyldihydrolipoyl)lysine + Thiamin diphosphate (R10997, EC 1.2.4.4). Catalysed by 2-oxoisovalerate dehydrogenase E1 component subunit alpha: BCKDHA; 2-oxoisovalerate dehydrogenase E1 component subunit beta: BCKDHB.
* Enzyme N6-(S-propyldihydrolipoyl)lysine => Enzyme N6-(dihydrolipoyl)lysine + Propanoyl-CoA. Propanoyl-CoA + Enzyme N6-(dihydrolipoyl)lysine <=> CoA + Enzyme N6-(S-propyldihydrolipoyl)lysine (R10998, EC 2.3.1.168). Catalysed by 2-oxoisovalerate dehydrogenase E2 component (dihydrolipoyl transacylase): DBT (101046338).
* Enzyme N6-(dihydrolipoyl)lysine => Enzyme N6-(lipoyl)lysine. Enzyme N6-(dihydrolipoyl)lysine + NAD+ <=> Enzyme N6-(lipoyl)lysine + NADH + H+ (R07618, EC 1.8.1.4). Catalysed by dihydrolipoyl dehydrogenase: DLD (101050596).
* beta-Alanine <=> 3-Oxopropanoate. beta-Alanine + 2-Oxoglutarate <=> 3-Oxopropanoate + L-Glutamate (R00908, EC 2.6.1.19). Catalysed by 4-aminobutyrate aminotransferase / (S)-3-amino-2-methylpropionate transaminase: ABAT (101035898).
* Acetyl-CoA => Malonyl-CoA. ATP + Acetyl-CoA + HCO3- <=> ADP + Orthophosphate + Malonyl-CoA (R00742, EC 6.4.1.2). Catalysed by acetyl-CoA carboxylase / biotin carboxylase 2: ACACB (101037726); acetyl-CoA carboxylase / biotin carboxylase 1: ACACA (101031989).
* Malonyl-CoA => Acetyl-CoA. Malonyl-CoA <=> Acetyl-CoA + CO2 (R00233, EC 4.1.1.9). Catalysed by malonyl-CoA decarboxylase: MLYCD (104650560).
* (S)-Methylmalonyl-CoA => Propanoyl-CoA. (S)-Methylmalonyl-CoA <=> Propanoyl-CoA + CO2 (R00923, EC 4.1.1.-). Catalysed by ethylmalonyl-CoA/methylmalonyl-CoA decarboxylase: ECHDC1 (101054287).
* (S)-Methylmalonate semialdehyde => Propanoyl-CoA. (S)-Methylmalonate semialdehyde + CoA + NAD+ <=> Propanoyl-CoA + CO2 + NADH + H+ (R00935, EC 1.2.1.27). Catalysed by malonate-semialdehyde dehydrogenase (acetylating) / methylmalonate-semialdehyde dehydrogenase: ALDH6A1.
* Succinate <=> Succinyl-CoA. GTP + Succinate + CoA <=> GDP + Orthophosphate + Succinyl-CoA (R00432, EC 6.2.1.4). Catalysed by succinyl-CoA synthetase alpha subunit: SUCLG1 (101054362); succinyl-CoA synthetase beta subunit: SUCLA2 (101035869), SUCLG2 (101037863).
* 2-Hydroxybutanoic acid <=> 2-Oxobutanoate. 2-Hydroxybutanoic acid + NAD+ <=> 2-Oxobutanoate + NADH + H+ (R01000, EC 1.1.1.27). Catalysed by L-lactate dehydrogenase: 101029986, LDHB (101041318), LDHAL6B (101045050), 101047174, 101047497, LDHAL6A (101048261).

The pathway described above: Propanoate metabolism - Saimiri boliviensis boliviensis (Bolivian squirrel monkey)
KEGG pathway sbq00640
Class: Metabolism > Carbohydrate metabolism

## Modules complete in this genome
* Propanoyl-CoA metabolism, propanoyl-CoA => succinyl-CoA (M00741)
